9541 (GEMsforTrophicLevels): Bile acid biosynthesis (part 1 of 2)
Organism: Macaca fascicularis
263 reactions and 86 genes.

1. HMR_1581, EC 1.14.13.17
   cholesterol + H+ + NADPH + O2 => 7alpha-hydroxycholesterol + H2O + NADP+  (endoplasmic reticulum)
   Genes: CYP7A1
   Evidence: PMID 1591235, 2106520, 7288293

2. HMR_1584, EC 1.1.1.181
   7alpha-hydroxycholesterol + NAD+ => 7alpha-hydroxycholest-4-en-3-one + H+ + NADH  (endoplasmic reticulum)
   Genes: HSD3B7

3. HMR_1589, EC 1.14.13.95
   7alpha-hydroxycholest-4-en-3-one + H+ + NADPH + O2 => 7alpha,12alpha-dihydroxycholest-4-en-3-one + H2O + NADP+  (endoplasmic reticulum)
   Genes: CYP8B1
   Evidence: PMID 1591235, 6806291

4. HMR_1590, EC 1.14.13.95
   7alpha-hydroxycholest-4-en-3-one + H+ + NADH + O2 => 7alpha,12alpha-dihydroxycholest-4-en-3-one + H2O + NAD+  (endoplasmic reticulum)
   Genes: CYP8B1

5. Cholest-5-Ene-3Beta, 7Alpha-Diol:NAD+ 3-Oxidoreductase Bile Acid Biosynthesis (r0672), EC 1.1.1.181
   25-hydroxycholesterol + NADP+ <=> 7alpha-hydroxycholest-4-en-3-one + H+ + NADPH  (endoplasmic reticulum)
   Genes: HSD3B7
   Evidence: PMID 12679481

6. HMR_1585, EC 1.1.1.181
   7alpha-hydroxycholesterol + NADP+ => 7alpha-hydroxycholest-4-en-3-one + H+ + NADPH  (endoplasmic reticulum)
   Genes: HSD3B7
   Evidence: PMID 12679481

7. HMR_1595, EC 1.3.1.3, 1.3.99.6
   7alpha,12alpha-dihydroxycholest-4-en-3-one + H+ + NADPH => 7alpha,12alpha-dihydroxy-5beta-cholestan-3-one + NADP+  (cytosol)
   Genes: AKR1D1
   Evidence: PMID 7508385

8. HMR_1598, EC 1.1.1.50
   7alpha,12alpha-dihydroxy-5beta-cholestan-3-one + H+ + NADH => 5beta-cholestan-3alpha,7alpha,12alpha-triol + NAD+  (cytosol)
   Genes: ENSMFAG00000034543
   Evidence: PMID 1591235, 3459552

9. HMR_1604, EC 1.14.13.15
   5beta-cholestan-3alpha,7alpha,12alpha-triol + H+ + NADPH + O2 => 5beta-cholestane-3alpha,7alpha,12alpha,26-tetrol + H2O + NADP+  (cytosol)
   Genes: CYP27A1
   Evidence: PMID 1591235, 271969, 4026854, 7077149

10. HMR_1608, EC 1.14.13.15
   5beta-cholestane-3alpha,7alpha,12alpha,26-tetrol + NAD+ => 3alpha,7alpha,12alpha-trihydroxy-5beta-cholestan-26-al + H+ + NADH  (cytosol)
   Genes: CYP27A1
   Evidence: PMID 1591235, 6338006

11. HMR_1611, EC 1.14.13.15
   3alpha,7alpha,12alpha-trihydroxy-5beta-cholestan-26-al + H2O + NAD+ => 3alpha,7alpha,12alpha-trihydroxy-5beta-cholestanate + 2 H+ + NADH  (cytosol)
   Genes: CYP27A1
   Evidence: PMID 1591235, 5723340, 5914340

12. Cholate Coenzyme A Ligase (HMR_1627), EC 6.2.1.7
   3alpha,7alpha,12alpha-trihydroxy-5beta-cholestanate + ATP + CoA => 25(R)THCA-CoA + AMP + PPi  (cytosol)
   Genes: SLC27A5 or SLC27A2
   Evidence: PMID 10479480, 10749848, 11980911

13. RE2626 (RE2626C)
   H2O + NADP+ + 3alpha,7alpha,12alpha-trihydroxy-5beta-cholestan-27-al <=> 3alpha,7alpha,12alpha-trihydroxy-5beta-cholestanate + 2 H+ + NADPH  (cytosol)
   Evidence: PMID 9210654, 9660774

14. Aldehyde Dehydrogenase (NAD+) (RE3346C), EC 1.2.1.3
   3alpha,7alpha,12alpha-trihydroxy-5beta-cholestanate + 2 H+ + NADH <=> H2O + NAD+ + 3alpha,7alpha,12alpha-trihydroxy-5beta-cholestan-27-al  (cytosol)
   Genes: ALDH9A1 or ALDH3A1
   Evidence: PMID 1591235

15. RE3252 (RE3252C)
   5beta-cholestane-3alpha,7alpha,12alpha,27,27-pentaol <=> H2O + 3alpha,7alpha,12alpha-trihydroxy-5beta-cholestan-27-al  (cytosol)
   Evidence: PMID 9210654, 9660774

16. HMR_1803, EC 1.14.13.15
   3alpha,7alpha,12alpha-trihydroxy-5beta-cholestan-26-al + H+ + NADH <=> 5beta-cholestane-3alpha,7alpha,12alpha,27-tetraol + NAD+  (cytosol)
   Genes: CYP27A1
   Evidence: PMID 9660774

17. HMR_1804, EC 1.14.13.-
   5beta-cholestane-3alpha,7alpha,12alpha,27-tetraol + H+ + NADPH + O2 => 5beta-cholestane-3alpha,7alpha,12alpha,27,27-pentaol + H2O + NADP+  (cytosol)
   Genes: CYP27A1 or ENSMFAG00000044389
   Evidence: PMID 9210654, 9660774

18. RE3251 (RE3251C)
   5beta-cholestane-3alpha,7alpha,12alpha,26-tetrol + H+ + NADPH + O2 => 5beta-cholestane-3alpha,7alpha,12alpha,27,27-pentaol + H2O + NADP+  (cytosol)
   Evidence: PMID 9210654, 9660774

19. Quinine 3-Monooxygenase (RE1806C), EC 1.14.13.67
   5beta-cholestan-3alpha,7alpha,12alpha-triol + H+ + NADPH + O2 => H2O + NADP+ + 5beta-cholestane-3alpha,7alpha,12alpha,25-tetrol  (cytosol)
   Evidence: PMID 10706592, 11454857, 9931427

20. Quinine 3-Monooxygenase (RE1809C), EC 1.14.13.67
   H+ + NADPH + O2 + 5beta-cholestane-3alpha,7alpha,12alpha,25-tetrol => H2O + NADP+ + 5beta-cholestane-3alpha,7alpha,12alpha,23,25-pentol  (cytosol)
   Evidence: PMID 10706592, 11454857, 9931427

21. Quinine 3-Monooxygenase (RE1811C), EC 1.14.13.67
   H+ + NADPH + O2 + 5beta-cholestane-3alpha,7alpha,12alpha,25-tetrol => H2O + NADP+ + 5beta-cholestane-3alpha,7alpha,12alpha,24r,25-pentol  (cytosol)
   Evidence: PMID 10706592, 11454857, 9931427

22. Quinine 3-Monooxygenase (RE1812C), EC 1.14.13.67
   H+ + NADPH + O2 + 5beta-cholestane-3alpha,7alpha,12alpha,25-tetrol => H2O + NADP+ + 5beta-cholestane-3alpha,7alpha,12alpha,25,27-pentol  (cytosol)
   Evidence: PMID 10706592, 11454857, 9931427

23. HMR_1599, EC 1.1.1.50, 1.1.1.213
   7alpha,12alpha-dihydroxy-5beta-cholestan-3-one + H+ + NADPH => 5beta-cholestan-3alpha,7alpha,12alpha-triol + NADP+  (cytosol)
   Genes: LOC102141103 or ENSMFAG00000034543
   Evidence: PMID 1591235, 3459552

24. HMR_1605, EC 1.14.13.15
   5beta-cholestan-3alpha,7alpha,12alpha-triol + H+ + NADPH + O2 => 5beta-cholestane-3alpha,7alpha,12alpha,26-tetrol + H2O + NADP+  (mitochondria)
   Genes: CYP27A1
   Evidence: PMID 1708392, 2019602, 9660774

25. HMR_1609, EC 1.14.13.15
   5beta-cholestane-3alpha,7alpha,12alpha,26-tetrol + NAD+ => 3alpha,7alpha,12alpha-trihydroxy-5beta-cholestan-26-al + H+ + NADH  (mitochondria)
   Genes: CYP27A1

26. HMR_1613, EC 1.14.13.15
   3alpha,7alpha,12alpha-trihydroxy-5beta-cholestan-26-al + NADH + O2 => 3alpha,7alpha,12alpha-trihydroxy-5beta-cholestanate + H2O + NAD+  (mitochondria)
   Genes: CYP27A1

27. RE2626M
   3alpha,7alpha,12alpha-trihydroxy-5beta-cholestan-27-al + H2O + NADP+ <=> 3alpha,7alpha,12alpha-trihydroxy-5beta-cholestanate + 2 H+ + NADPH  (mitochondria)
   Genes: CYP27A1
   Evidence: PMID 9210654, 9660774

28. Aldehyde Dehydrogenase (NAD+) (RE3346M), EC 1.2.1.3
   3alpha,7alpha,12alpha-trihydroxy-5beta-cholestanate + 2 H+ + NADH => 3alpha,7alpha,12alpha-trihydroxy-5beta-cholestan-27-al + H2O + NAD+  (mitochondria)
   Genes: ALDH1B1 or ENSMFAG00000035623 or ALDH7A1
   Evidence: PMID 1591235

29. HMR_1806, EC 1.14.13.15
   3alpha,7alpha,12alpha-trihydroxy-5beta-cholestan-27-al + H+ + NADH <=> 5beta-cholestane-3alpha,7alpha,12alpha,27-tetraol + NAD+  (mitochondria)
   Genes: CYP27A1
   Evidence: PMID 9660774

30. HMR_1802, EC 1.14.13.-
   5beta-cholestan-3alpha,7alpha,12alpha-triol + H+ + NADPH + O2 <=> 5beta-cholestane-3alpha,7alpha,12alpha,27-tetraol + H2O + NADP+  (mitochondria)
   Genes: CYP27A1 or ENSMFAG00000044389
   Evidence: PMID 9660774, 9210654

31. HMR_1805, EC 1.14.13.-
   5beta-cholestane-3alpha,7alpha,12alpha,27-tetraol + H+ + NADPH + O2 => 5beta-cholestane-3alpha,7alpha,12alpha,27,27-pentaol + H2O + NADP+  (mitochondria)
   Genes: CYP27A1 or ENSMFAG00000044389
   Evidence: PMID 9210654, 9660774

32. Cholestanetriol 26-Monooxygenase (HMR_1807), EC 1.14.13.15
   3alpha,7alpha,12alpha-trihydroxy-5beta-cholestan-27-al + H2O <=> 5beta-cholestane-3alpha,7alpha,12alpha,27,27-pentaol  (mitochondria)
   Genes: CYP27A1
   Evidence: PMID 9210654, 9660774

33. RE2625M, EC 1.14.13.67
   5beta-cholestane-3alpha,7alpha,12alpha,26-tetrol + NAD+ <=> 3alpha,7alpha,12alpha-trihydroxy-5beta-cholestan-27-al + H+ + NADH  (mitochondria)
   Genes: CYP27A1
   Evidence: PMID 9660774

34. HMR_1614, EC 1.14.13.15
   3alpha,7alpha,12alpha-trihydroxy-5beta-cholestan-26-al + NADPH + O2 => 3alpha,7alpha,12alpha-trihydroxy-5beta-cholestanate + H2O + NADP+  (mitochondria)
   Genes: CYP27A1
   Evidence: PMID 1708392, 9660774

35. HMR_1610, EC 1.14.13.15
   5beta-cholestane-3alpha,7alpha,12alpha,26-tetrol + NADP+ => 3alpha,7alpha,12alpha-trihydroxy-5beta-cholestan-26-al + H+ + NADPH  (mitochondria)
   Genes: CYP27A1
   Evidence: PMID 1708392, 9660774

36. RE3251 (RE3251M)
   5beta-cholestane-3alpha,7alpha,12alpha,26-tetrol + H+ + NADPH + O2 => 5beta-cholestane-3alpha,7alpha,12alpha,27,27-pentaol + H2O + NADP+  (mitochondria)
   Genes: CYP27A1
   Evidence: PMID 9210654, 9660774

37. HMR_1624, EC 6.2.1.7
   3alpha,7alpha,12alpha-trihydroxy-5beta-cholestanate + ATP + CoA => 25(R)THCA-CoA + AMP + PPi  (endoplasmic reticulum)
   Genes: SLC27A5 or SLC27A2
   Evidence: PMID 10198260, 3183523, 8301225

38. Alpha-Methylacyl Coenzyme A Racemase (AMACRr), EC 5.1.99.4
   25(R)THCA-CoA => 25(S)THCA-CoA  (endoplasmic reticulum)
   Genes: AMACR

39. HMR_1625, EC 6.2.1.7
   3alpha,7alpha,12alpha-trihydroxy-5beta-cholestanate + ATP + CoA => 25(R)THCA-CoA + AMP + PPi  (peroxisome)
   Genes: SLC27A5 or SLC27A2

40. HMR_1632, EC 5.1.99.4
   25(R)THCA-CoA => 25(S)THCA-CoA  (peroxisome)
   Genes: AMACR
   Evidence: PMID 11864182, 11060344, 10709654

41. HMR_1638, EC 1.3.3.6, 1.17.99.-
   25(S)THCA-CoA + FADH2 + O2 => 3alpha,7alpha,12alpha-trihydroxy-5beta-cholest-24-enoyl-CoA + FAD + 2 H2O  (peroxisome)
   Genes: ACOX3

42. HMR_1642, EC 4.2.1.107
   3alpha,7alpha,12alpha-trihydroxy-5beta-cholest-24-enoyl-CoA + H2O => (24R,25R)3alpha,7alpha,12alpha,24-tetrahydroxy-5beta-cholestanoyl-CoA  (peroxisome)
   Genes: HSD17B4 and ACAA1 and EHHADH
   Evidence: PMID 8902629

43. HMR_1646, EC 1.1.1.35, 1.1.1.211
   (24R,25R)3alpha,7alpha,12alpha,24-tetrahydroxy-5beta-cholestanoyl-CoA + NAD+ => 3alpha,7alpha,12alpha-trihydroxy-5beta-24-oxocholestanoyl-CoA + H+ + NADH  (peroxisome)
   Genes: HSD17B4 and ACAA1 and EHHADH
   Evidence: PMID 11330072

44. HMR_1652, EC 2.3.1.176, 2.3.1.16
   3alpha,7alpha,12alpha-trihydroxy-5beta-24-oxocholestanoyl-CoA + CoA => choloyl-CoA + propanoyl-CoA  (peroxisome)
   Genes: MYO5B or SCP2 or ACAA1
   Evidence: PMID 1121274, 11356164, 6378901

45. HMR_1663, EC 3.1.2.27
   choloyl-CoA + H2O => cholate + CoA + H+  (peroxisome)
   Genes: ACOT8
   Evidence: PMID 11454857, 10944470, 10817395, 11673457

46. HMR_1667, EC 2.3.1.65
   choloyl-CoA + taurine => CoA + taurocholate  (peroxisome)
   Genes: BAAT
   Evidence: PMID 10884298, 12239217, 12543708, 15026425, 3741411, 6884990

47. Bile Acid Coenzyme A: Amino Acid N-Acyltransferase (BAAT1x), EC 2.3.1.65
   choloyl-CoA + glycine => CoA + glycocholate  (peroxisome)
   Genes: BAAT

48. Hydroxysteroid (17-Beta) Dehydrogenase 4 (HSD17B4x), EC 3.10.1.1
   3alpha,7alpha,12alpha-trihydroxy-5beta-cholest-24-enoyl-CoA + H+ + NADPH + O2 => 3alpha,7alpha,12alpha-trihydroxy-5beta-24-oxocholestanoyl-CoA + H2O + NADP+  (peroxisome)
   Genes: HSD17B4

49. HMR_1639, EC 1.3.3.6, 1.17.99.-
   25(S)THCA-CoA + O2 => 3alpha,7alpha,12alpha-trihydroxy-5beta-cholest-24-enoyl-CoA + H2O2  (peroxisome)
   Genes: ACOX3
   Evidence: PMID 11356170, 8943006

50. Alpha-Methylacyl Coenzyme A Racemase (HMR_1635), EC 5.1.99.4
   25(R)THCA-CoA => 25(S)THCA-CoA  (mitochondria)
   Genes: AMACR
   Evidence: PMID 11864182, 11060344, 10709654

51. Acyl Coenzyme A Oxidase (HMR_1637), EC 1.3.3.6, 1.17.99.-
   25(S)THCA-CoA + O2 => 3alpha,7alpha,12alpha-trihydroxy-5beta-cholest-24-enoyl-CoA + H2O2  (mitochondria)
   Genes: ACOX3
   Evidence: PMID 10709654

52. Propanoyl Coenzyme A C-Acyltransferase (HMR_1653), EC 2.3.1.176, 2.3.1.16
   3alpha,7alpha,12alpha-trihydroxy-5beta-24-oxocholestanoyl-CoA + CoA => choloyl-CoA + propanoyl-CoA  (mitochondria)
   Genes: MYO5B or SCP2 or ACAA1
   Evidence: PMID 1121274, 11356164, 6378901

53. HMR_1662, EC 3.1.2.27
   choloyl-CoA + H2O => cholate + CoA + H+  (mitochondria)
   Genes: ACOT8
   Evidence: PMID 11454857, 10944470, 10817395, 11673457

54. HMR_3799, EC 3.1.2.2
   H2O + propanoyl-CoA => CoA + H+ + propanoate  (mitochondria)
   Genes: BAAT or ENSMFAG00000031617 or ACOT7
   Evidence: PMID 11013297

55. Propionyl Coenzyme A C2-Trimethyltridecanoyltransferase (RE1836M), EC 2.3.1.154
   CoA + O2 + 25(R)DHCA-CoA <=> H2O + propanoyl-CoA + chenodeoxycholoyl-CoA  (mitochondria)
   Genes: SCP2
   Evidence: PMID 10706581

56. Palmitoyl Coenzyme A Hydrolase (RE1835M), EC 3.1.2.2
   H2O + chenodeoxycholoyl-CoA <=> CoA + H+ + Chenodeoxycholate  (mitochondria)
   Genes: ACOT7
   Evidence: PMID 10817395, 10944470, 11454857, 11673457

57. HMR_1659
   ATP [cytosol] + choloyl-CoA [cytosol] + H2O [cytosol] => ADP [cytosol] + choloyl-CoA [peroxisome] + H+ [cytosol] + Pi [cytosol]
   Genes: L1CAM or PDZD4 or SLC6A8 or SRPK3 or IDH3G or PNCK or BCAP31 or SSR4
   Evidence: PMID 18619829

58. HMR_1660, EC 3.1.2.27
   choloyl-CoA + H2O => cholate + CoA + H+  (cytosol)
   Genes: ACOT8
   Evidence: PMID 10884298

59. HMR_1830, EC 1.14.13.17
   cholate + H2O + NADP+ => 3alpha,12alpha-dihydroxy-5beta-cholanate + H+ + NADPH + O2  (cytosol)
   Genes: CYP7A1
   Evidence: PMID 12393855, 11344576

60. HMR_1832, EC 6.2.1.7
   3alpha,12alpha-dihydroxy-5beta-cholanate + ATP + CoA <=> AMP + deoxycholoyl-CoA + PPi  (cytosol)
   Genes: SLC27A5 or SLC27A2
   Evidence: PMID 6639941

61. HMR_1835, EC 2.3.1.65
   CoA + H+ + taurodeoxycholate <=> deoxycholoyl-CoA + taurine  (cytosol)
   Genes: BAAT
   Evidence: PMID 11980911, 10884298

62. HMR_10069
   deoxycholoyl-CoA + glycine => CoA + glycodeoxycholate  (cytosol)

63. Glycodeoxycholate Amidohydrolase (HMR_1834), EC 3.5.1.24
   3alpha,12alpha-dihydroxy-5beta-cholanate + glycine + H+ <=> glycodeoxycholate + H2O  (cytosol)

64. Glycodeoxycholic acid sulfotransferase (GDCASULT), EC 2.8.2.14
   glycodeoxycholate + PAPS => H+ + PAP + Glycodeoxycholic acid 3-sulfate  (cytosol)
   Genes: SULT2A1
   Evidence: PMID 16949895, 19131563, 25210150

65. HMR_1843, EC 2.8.2.14
   PAPS + taurolithocholate <=> H+ + PAP + sulfotaurolithocholate  (cytosol)
   Genes: SULT2A1

66. HMR_1668, EC 2.3.1.65
   choloyl-CoA + taurine => CoA + taurocholate  (cytosol)
   Genes: BAAT
   Evidence: PMID 10884298, 12239217, 12543708, 15026425, 3741411, 6884990

67. Taurocholic acid sulfotransferase (TCASULT), EC 2.8.2.14
   PAPS + taurocholate => H+ + PAP + Taurocholic acid 3-sulfate  (cytosol)
   Genes: SULT2A1
   Evidence: PMID 16949895, 19131563, 25210150

68. HMR_1723, EC 2.3.1.65
   chenodeoxycholoyl-CoA + taurine => CoA + taurochenodeoxycholate  (cytosol)
   Genes: BAAT
   Evidence: PMID 12810727, 6884990

69. Taurochenodeoxycholic acid 6alpha-hydroxylase (TCDCA6AH), EC 1.14.13.97
   NADPH + O2 + taurochenodeoxycholate => H2O + NADP+ + Taurohyocholic acid; N-(3alpha,6alpha,7alpha-Trihydroxy-5beta-cholan-24-oyl)taurine  (cytosol)
   Genes: ENSMFAG00000047569
   Evidence: PMID 10216279, 17263554

70. Taurochenodeoxycholic acid sulfotransferase (TCDCASULT), EC 2.8.2.14
   PAPS + taurochenodeoxycholate => H+ + PAP + Taurochenodeoxycholic acid 3-sulfate  (cytosol)
   Genes: SULT2A1
   Evidence: PMID 16949895, 19131563, 25210150

71. HMR_1841, EC 6.2.1.-, 2.3.1.65
   AMP + H+ + PPi + taurolithocholate <=> ATP + lithocholate + taurine  (cytosol)
   Genes: BAAT
   Evidence: PMID 11980911

72. Lithocholic acid 1beta-hydroxylase (HMR_1838), EC 1.14.13.97
   2 H+ + lithocholate + NADPH + O2 => H2O + hyodeoxycholate + NADP+  (cytosol)
   Genes: ENSMFAG00000047569

73. UDP-Glucuronosyltransferase (UGT) cytosolic (hyodeoxycholic acid) (HDCA24GSc), EC 2.4.1.17
   hyodeoxycholate + UDP-glucuronate => H+ + UDP + Hyodeoxycholic acid-24glucuronide, HDCA-24G  (cytosol)
   Genes: ENSMFAG00000001202
   Evidence: PMID 10529008, 8244999, 21995321, 23756265

74. UDP-Glucuronosyltransferase (UGT) cytosolic (hyodeoxycholic acid) (HDCA6GSc), EC 2.4.1.17
   hyodeoxycholate + UDP-glucuronate => H+ + UDP + Hyodeoxycholic acid-6glucuronide, HDCA-6G  (cytosol)
   Genes: ENSMFAG00000000958 or ENSMFAG00000001202 or UGT2B4 or ENSMFAG00000050937
   Evidence: PMID 10529008, 8244999, 23756265

75. HMR_10121, EC 6.2.1.7
   ATP + CoA + hyodeoxycholate => AMP + H+ + PPi + hyodeoxycholoyl-CoA  (cytosol)

76. HMR_10122
   H2O + hyodeoxycholoyl-CoA => CoA + hyodeoxycholate  (cytosol)

77. HMR_10123
   taurine + hyodeoxycholoyl-CoA => CoA + H+ + tauro-hyodeoxycholic acid  (cytosol)

78. HMR_10124
   glycine + hyodeoxycholoyl-CoA => CoA + H+ + glycohyodeoxycholic acid  (cytosol)

79. HMR_1839, EC 1.14.13.95
   H+ + lithocholate + NADPH + O2 => 3alpha,12alpha-dihydroxy-5beta-cholanate + H2O + NADP+  (cytosol)
   Genes: CYP8B1
   Evidence: PMID 11980911

80. 3-dehydro-deoxycholic acid formation (3DHDCAS), EC 1.14.13.97
   3alpha,12alpha-dihydroxy-5beta-cholanate + H+ + NADPH + O2 => 2 H2O + NADP+ + 3-dehydro-Deoxycholate  (cytosol)
   Genes: ENSMFAG00000047569
   Evidence: PMID 15708356, 17263554

81. UDP-Glucuronosyltransferase (UGT) cytosolic (deoxycholic acid) (DCA24GSc), EC 2.4.1.17
   3alpha,12alpha-dihydroxy-5beta-cholanate + UDP-glucuronate => UDP + Deoxycholic acid-24glucuronide, CDA-24G  (cytosol)
   Genes: ENSMFAG00000001202 or ENSMFAG00000050937
   Evidence: PMID 23756265, 21995321

82. UDP-Glucuronosyltransferase (UGT) cytosolic (deoxycholic acid) (DCA3GSc), EC 2.4.1.17
   3alpha,12alpha-dihydroxy-5beta-cholanate + UDP-glucuronate => UDP + Deoxycholic acid-3glucuronide, CDA-3G  (cytosol)
   Genes: ENSMFAG00000001202 or ENSMFAG00000050937
   Evidence: PMID 23756265, 21995321

83. Deoxycholic acid sulfotransferase (DCASULT), EC 2.8.2.14
   3alpha,12alpha-dihydroxy-5beta-cholanate + PAPS => H+ + PAP + Deoxycholic acid 3-sulfate  (cytosol)
   Genes: SULT2A1
   Evidence: PMID 16949895, 19131563, 25210150

84. HMR_1844, EC 6.2.1.-, 2.3.1.65
   AMP + glycolithocholate + H+ + PPi <=> ATP + glycine + lithocholate  (cytosol)
   Genes: BAAT
   Evidence: PMID 11980911

85. HMR_1670, EC 2.3.1.65
   choloyl-CoA + glycine => CoA + glycocholate  (cytosol)
   Genes: BAAT
   Evidence: PMID 10884298, 12239217, 12543708, 15026425, 3741411, 6884990

86. Glycocholic acid sulfotransferase (GCASULT), EC 2.8.2.14
   glycocholate + PAPS => H+ + PAP + Glycocholic acid 3-sulfate  (cytosol)
   Genes: SULT2A1
   Evidence: PMID 16949895, 19131563, 25210150

87. HMR_1722, EC 2.3.1.65
   chenodeoxycholoyl-CoA + glycine => CoA + glycochenodeoxycholate  (cytosol)
   Genes: BAAT
   Evidence: PMID 12810727, 6884990

88. Glycochenodeoxycholic acid sulfotransferase (GCDCASULT), EC 2.8.2.14
   glycochenodeoxycholate + PAPS => H+ + PAP + Glycochenodeoxycholic acid 3-sulfate  (cytosol)
   Genes: SULT2A1
   Evidence: PMID 16949895, 19131563, 25210150

89. Formation of Glycoursodeoxycholate (HC02196c)
   glycine + Ursodeoxycholyl Coenzyme A => CoA + glycoursodeoxycholate  (cytosol)
   Genes: BAAT
   Evidence: PMID 11344576, 6631218

90. Transport of Bile Acid, Glycoursodeoxycholate, Active Transport (HC02196te)
   ATP [cytosol] + glycoursodeoxycholate [cytosol] + H2O [cytosol] => ADP [cytosol] + glycoursodeoxycholate [extracellular] + H+ [cytosol] + Pi [cytosol]
   Genes: ABCC11 or ABCB11 or ABCC3
   Evidence: PMID 19498215

91. Glycoursodeoxycholic acid sulfotransferase (GUDCASULT), EC 2.8.2.14
   glycoursodeoxycholate + PAPS => H+ + PAP + Glycoursodeoxycholic acid 3-sulfate  (cytosol)
   Genes: SULT2A1
   Evidence: PMID 16949895, 19131563, 25210150

92. HMR_10108
   glycine + hyocholoyl-CoA => CoA + H+ + glycohyocholic acid  (cytosol)
   Evidence: PMID 12810727, 6884990

93. HMR_10114
   glycine + dehydrocholoyl-CoA => CoA + H+ + glycodehydrocholic acid  (cytosol)
   Evidence: PMID 12810727, 6884990

94. HMR_10131
   glycine + ursodeoxycholoyl-CoA => CoA + glycoursodeoxycholate  (cytosol)

95. 3-dehydro-lithocholic acid formation (3DHLCAS), EC 1.14.13.97
   H+ + lithocholate + NADPH + O2 => 2 H2O + NADP+ + 3-dehydro-Lithocholate  (cytosol)
   Genes: ENSMFAG00000047569
   Evidence: PMID 15708356, 17263554

96. UDP-Glucuronosyltransferase (UGT) cytosolic (lithocholic acid) (LCA24GSc), EC 2.4.1.17
   lithocholate + UDP-glucuronate => UDP + Lithocholic acid-24glucuronide, CDCA-24G  (cytosol)
   Genes: ENSMFAG00000001202 or ENSMFAG00000050937
   Evidence: PMID 17058234, 23756265, 25210150

97. UDP-Glucuronosyltransferase (UGT) cytosolic (lithocholic acid) (LCA3GSc), EC 2.4.1.17
   lithocholate + UDP-glucuronate => UDP + Lithocholic acid-3glucuronide, CDCA-3G  (cytosol)
   Genes: ENSMFAG00000001202 or ENSMFAG00000050937
   Evidence: PMID 17058234, 23756265, 25210150, 16749861, 10529008, 21995321

98. Lithocholic acid sulfotransferase (LCASULT), EC 2.8.2.14
   lithocholate + PAPS => H+ + PAP + Lithocholic acid 3-sulfate  (cytosol)
   Genes: SULT2A1
   Evidence: PMID 16949895, 19131563, 25210150

99. HMR_3911, EC 1.8.1.3
   H+ + NADH + taurine <=> H2O + hypotaurine + NAD+  (cytosol)
   Evidence: PMID 13979247, 16680556, 7295801

100. HMR_8759
   2 hypotaurine + O2 => 2 taurine  (cytosol)

101. Formation of Tauroursodeoxycholate (HC02195c)
   taurine + Ursodeoxycholyl Coenzyme A => CoA + tauroursodeoxycholate  (cytosol)
   Genes: BAAT
   Evidence: PMID 11344576, 6631218

102. Transport of Bile Acid, Tauroursodeoxycholate, Active Transport (HC02195te)
   ATP [cytosol] + H2O [cytosol] + tauroursodeoxycholate [cytosol] => ADP [cytosol] + H+ [cytosol] + Pi [cytosol] + tauroursodeoxycholate [extracellular]
   Genes: ABCC11 or ABCB11 or ABCC3
   Evidence: PMID 19498215

103. Tauroursodeoxycholic acid sulfotransferase (TUDCASULT), EC 2.8.2.14
   PAPS + tauroursodeoxycholate => H+ + PAP + Tauroursodeoxycholic acid 3-sulfate  (cytosol)
   Genes: SULT2A1
   Evidence: PMID 16949895, 19131563, 25210150

104. HMR_10093
   taurine + alpha-muricholoyl-CoA => CoA + H+ + tauro-alpha-muricholic acid  (cytosol)
   Evidence: PMID 12810727, 6884990

105. HMR_10096
   taurine + beta-muricholoyl-CoA => CoA + H+ + tauro-beta-muricholic acid  (cytosol)
   Evidence: PMID 12810727, 6884990

106. HMR_10099
   taurine + omega-muricholoyl-CoA => CoA + H+ + tauro-omega-muricholic acid  (cytosol)
   Evidence: PMID 12810727, 6884990

107. HMR_10107
   taurine + hyocholoyl-CoA => CoA + H+ + taurohyocholic acid  (cytosol)
   Evidence: PMID 12810727, 6884990

108. HMR_10113
   taurine + dehydrocholoyl-CoA => CoA + H+ + taurodehydrocholic acid  (cytosol)
   Evidence: PMID 12810727, 6884990

109. HMR_10130
   taurine + ursodeoxycholoyl-CoA => CoA + tauroursodeoxycholate  (cytosol)

110. 3-dehydrocholic acid formation (3DHCAS), EC 1.14.13.97
   cholate + H+ + NADPH + O2 => 2 H2O + NADP+ + 3-Dehydrocholic acid; 3oxo-7alpha,12alpha-Dihydroxy-5beta-cholan-24-oic acid  (cytosol)
   Genes: ENSMFAG00000047569
   Evidence: PMID 15708356, 17263554

111. UDP-Glucuronosyltransferase (UGT) cytosolic (cholic acid) (CA24GSc), EC 2.4.1.17
   cholate + UDP-glucuronate => UDP + Cholic acid-24glucuronide, CA-24G  (cytosol)
   Genes: ENSMFAG00000001202
   Evidence: PMID 10529008, 8244999, 21995321, 23756265

112. Cholic acid sulfotransferase (CASULT), EC 2.8.2.14
   cholate + PAPS => H+ + PAP + Cholic acid 3-sulfate  (cytosol)
   Genes: SULT2A1
   Evidence: PMID 16949895, 19131563, 25210150

113. HMR_1682, EC 1.14.13.15
   5beta-cholestane-3alpha,7alpha-diol + H+ + NADPH + O2 => 5beta-cholestane-3alpha,7alpha,26-triol + H2O + NADP+  (mitochondria)
   Genes: CYP27A1
   Evidence: PMID 1708392, 2019602, 9660774

114. Cholestanetriol 26-Monooxygenase (HMR_1685), EC 1.14.13.15
   5beta-cholestane-3alpha,7alpha,26-triol + NADP+ => 3alpha,7alpha-dihydroxy-5beta-cholestan-26-al + H+ + NADPH  (mitochondria)
   Genes: CYP27A1
   Evidence: PMID 1708392, 9660774

115. HMR_1693, EC 1.14.13.15
   3alpha,7alpha-dihydroxy-5beta-cholestan-26-al + NADPH + O2 => 3alpha,7alpha-dihydroxy-5beta-cholestanate + H2O + NADP+  (mitochondria)
   Genes: CYP27A1
   Evidence: PMID 1708392, 9660774

116. RE1807 (RE1807M), EC 1.14.13.67
   3alpha,7alpha-dihydroxy-5beta-cholestan-26-al + H2O + NADP+ <=> 3alpha,7alpha-dihydroxy-5beta-cholestanate + 2 H+ + NADPH  (mitochondria)
   Genes: CYP27A1
   Evidence: PMID 9660774

117. RE1804M, EC 1.5.3.11
   5beta-cholestane-3alpha,7alpha,26-triol + NAD+ <=> 3alpha,7alpha-dihydroxy-5beta-cholestan-26-al + H+ + NADH  (mitochondria)
   Genes: CYP27A1
   Evidence: PMID 9660774

118. 5-Beta-Cytochrome P450, Family 27, Subfamily A, Polypeptide 1 (P45027A15m), EC 1.14.13.15
   5beta-cholestane-3alpha,7alpha,26-triol + H+ + NADPH + O2 => 3alpha,7alpha-dihydroxy-5beta-cholestan-26-al + 2 H2O + NADP+  (mitochondria)
   Genes: CYP27A1

119. HMR_1687, EC 1.14.15.15
   5beta-cholestane-3alpha,7alpha-diol + H+ + NADPH + O2 => 5beta-cholestane-3alpha,7alpha,27-triol + H2O + NADP+  (mitochondria)
   Genes: CYP27A1
   Evidence: PMID 11454857

120. HMR_1689, EC 1.14.15.15
   5beta-cholestane-3alpha,7alpha,27-triol + NAD+ => 3alpha,7alpha-dihydroxy-5beta-cholestan-27-al + H+ + NADH  (mitochondria)
   Genes: CYP27A1
   Evidence: PMID 9660774

121. HMR_1691, EC 1.14.13.15
   3alpha,7alpha-dihydroxy-5beta-cholestan-27-al + H2O + NADP+ => 3alpha,7alpha-dihydroxy-5beta-cholestanate + 2 H+ + NADPH  (mitochondria)
   Genes: CYP27A1
   Evidence: PMID 9660774

122. HMR_1699, EC 6.2.1.28, 6.2.1.7
   3alpha,7alpha-dihydroxy-5beta-cholestanate + ATP + CoA => 25(R)DHCA-CoA + AMP + PPi  (endoplasmic reticulum)
   Genes: SLC27A5 or SLC27A2
   Evidence: PMID 10198260, 12543708, 3183523

123. Alpha-Methylacyl Coenzyme A Racemase (Reductase) (AMACR2r), EC 5.1.99.4
   25(R)DHCA-CoA + 0.5 O2 => H2O + 3alpha,7alpha-dihydroxy-5beta-cholest-24-enoyl-CoA  (endoplasmic reticulum)
   Genes: AMACR

124. HMR_1700, EC 6.2.1.28, 6.2.1.7
   3alpha,7alpha-dihydroxy-5beta-cholestanate + ATP + CoA => 25(R)DHCA-CoA + AMP + PPi  (peroxisome)
   Genes: SLC27A5 or SLC27A2
   Evidence: PMID 10198260, 12543708, 3183523

125. HMR_1703, EC 5.1.99.4
   25(R)DHCA-CoA <=> 25(S)DHCA-CoA  (peroxisome)
   Genes: AMACR
   Evidence: PMID 7649182, 11060344, 10655068

126. HMR_1704, EC 1.17.99.3
   25(S)DHCA-CoA + O2 => 3alpha,7alpha-dihydroxy-5beta-cholest-24-enoyl-CoA + H2O2  (peroxisome)
   Genes: ACOX2
   Evidence: PMID 8943006, 8387517

127. 3Alpha, 7Alpha, 12Alpha-Trihydroxy-5Beta-Cholest-24-Enoyl Coenzyme A Hydratase (HMR_1706), EC 4.2.1.107
   3alpha,7alpha-dihydroxy-5beta-cholest-24-enoyl-CoA + H2O => (24R,25R)3alpha,7alpha,24-trihydroxy-5beta-cholestanoyl-CoA  (peroxisome)
   Genes: HSD17B4 and ACAA1 and EHHADH
   Evidence: PMID 8902629

128. HMR_1708, EC 4.2.1.107
   (24R,25R)3alpha,7alpha,24-trihydroxy-5beta-cholestanoyl-CoA + NAD+ => 3alpha,7alpha-dihydroxy-24-oxo-5beta-cholestanoyl coa + H+ + NADH  (peroxisome)
   Genes: HSD17B4 and ACAA1 and EHHADH
   Evidence: PMID 8902629

129. HMR_1710, EC 2.3.1.176, 2.3.1.154
   3alpha,7alpha-dihydroxy-24-oxo-5beta-cholestanoyl coa + CoA => chenodeoxycholoyl-CoA + propanoyl-CoA  (peroxisome)
   Genes: MYO5B or SCP2 or ACAA1
   Evidence: PMID 1703300, 10706581

130. HMR_1716, EC 3.1.2.2
   chenodeoxycholoyl-CoA + H2O => chenodiol + CoA + H+  (peroxisome)
   Genes: BAAT or ENSMFAG00000031617 or ACOT7
   Evidence: PMID 11673457, 11454857, 10944470, 10817395

131. HMR_1720, EC 2.3.1.65
   chenodeoxycholoyl-CoA + taurine => CoA + taurochenodeoxycholate  (peroxisome)
   Genes: BAAT
   Evidence: PMID 12810727, 6884990

132. Bile Acid Coenzyme A: Amino Acid N-Acyltransferase (BAAT4x), EC 2.3.1.65
   chenodeoxycholoyl-CoA + glycine => CoA + glycochenodeoxycholate  (peroxisome)
   Genes: BAAT

133. Hydroxysteroid (17-Beta) Dehydrogenase 4 (HSD17B42x)
   (24R,25R)3alpha,7alpha,24-trihydroxy-5beta-cholestanoyl-CoA + 2 H+ + 2 NADPH + O2 => 3alpha,7alpha-dihydroxy-5beta-cholest-24-enoyl-CoA + 3 H2O + 2 NADP+  (peroxisome)
   Genes: HSD17B4

134. Acyl-Coenzyme A Oxidase 2, Branched Chain (ACOX22x), EC 1.3.3.6
   3alpha,7alpha-dihydroxy-5beta-cholest-24-enoyl-CoA + FADH2 + 0.5 O2 => (24R,25R)3alpha,7alpha,24-trihydroxy-5beta-cholestanoyl-CoA + FAD  (peroxisome)
   Genes: ACOX2
   Evidence: PMID 11181649

135. Peroxisomal Thiolase 2 (SCP2x), EC 2.7.7.4
   7 3alpha,7alpha-dihydroxy-5beta-cholest-24-enoyl-CoA + 3 CO2 + 8 CoA + 2 H2O => 8 propanoyl-CoA + 7 Chenodeoxyglycocholoyl Coenzyme A  (peroxisome)
   Genes: SCP2
   Evidence: PMID 1703300